Organism: Aliidiomarina sanyensis. Proteins placed by automatic annotation (unreviewed entries).

Sub-pathway: isocitrate from oxaloacetate
Step 1 of 2: citrate synthase (unknown stereospecificity) (EC 2.3.3.16); citrate (Si)-synthase (EC 2.3.3.1). Genes: gltA (CWE11_00110, A0A432WR69)
  oxaloacetate + acetyl-CoA + H2O = citrate + CoA + H(+) [RHEA:16845]
Step 1 of 2: citrate synthase (unknown stereospecificity) (EC 2.3.3.16); citrate (Si)-synthase (EC 2.3.3.1); 2-methylcitrate synthase (EC 2.3.3.5). Genes: CWE11_01820 (A0A432WS34)
  oxaloacetate + acetyl-CoA + H2O = citrate + CoA + H(+) [RHEA:16845]
  propanoyl-CoA + oxaloacetate + H2O = (2S,3S)-2-methylcitrate + CoA + H(+) [RHEA:23780]
Step 2 of 2: aconitate hydratase (EC 4.2.1.3); 2-methylisocitrate dehydratase (EC 4.2.1.99). Genes: acnB (CWE11_06700, A0A432WI92), acnA (CWE11_04070, A0A432WN42)
  citrate = D-threo-isocitrate [RHEA:10336]
  (2S,3R)-3-hydroxybutane-1,2,3-tricarboxylate = 2-methyl-cis-aconitate + H2O [RHEA:17941]

Sub-pathway: succinate from succinyl-CoA (ligase route)
Step 1 of 1: succinate--CoA ligase (ADP-forming) (EC 6.2.1.5); succinate--CoA ligase (GDP-forming) (EC 6.2.1.4). Genes: sucD (CWE11_00150, A0A432WR78), sucC (CWE11_00145, A0A432WRG6)
  succinate + ATP + CoA = succinyl-CoA + ADP + phosphate [RHEA:17661]
  GTP + succinate + CoA = succinyl-CoA + GDP + phosphate [RHEA:22120]

Sub-pathway: fumarate from succinate (eukaryal route)
Step 1 of 1: succinate dehydrogenase (EC 1.3.5.1). Genes: CWE11_00125 (A0A432WSC6)
  a quinone + succinate = fumarate + a quinol [RHEA:40523]

Sub-pathway: (S)-malate from fumarate
Step 1 of 1: fumarate hydratase (EC 4.2.1.2). Genes: aspA (CWE11_08480, A0A432WER5)
  (S)-malate = fumarate + H2O [RHEA:12460]

Not placed at a step:
Other members. Genes: sdhD (CWE11_00120, A0A432WR55)

Pathway: tricarboxylic acid cycle (carbohydrate metabolism) in Aliidiomarina sanyensis.
